Mannose type O-glycan biosynthesis - Metarhizium robertsii
KEGG pathway maj00515
Organism: Metarhizium robertsii (Eukaryotes > Fungi > Ascomycetes > Sordariomycetes)
Projected from a reference pathway through KEGG orthologs, so not all of it need apply to this organism.
Class: Metabolism > Glycan biosynthesis and metabolism

[Reactions]
  Dolichyl phosphate D-mannose + [Protein]-L-serine => (Man)1 (Ser/Thr)1. Dolichyl phosphate D-mannose + [Protein]-L-serine <=> Dolichyl phosphate + G13027 (R07620, EC 2.4.1.109). Catalysed by dolichyl-phosphate-mannose-protein mannosyltransferase: MAA_01839, MAA_04114, MAA_10364.
